Mycolic acid biosynthesis - Rickettsia prowazekii Dachau
KEGG pathway rpz00074
Organism: Rickettsia prowazekii Dachau (Prokaryotes > Bacteria > Alphaproteobacteria > Rickettsia)
Genes are placed on KEGG's reference pathway by orthology. The organism may not use every step.
Class: Metabolism > Lipid metabolism

Mycolic acids are alpha-alkyl, beta-hydroxy long-chain fatty acids, which are essential components of the cell walls of mycobacteria and related bacteria such as Nocardia and Rhodococcus. The structures of mycolic acids are composed of a meromycolic chain and an alpha-branch. Functional groups and carbon chain lengths vary depending on the genus, species and strain levels of bacteria. Corynebacteria also synthesize mycolic acids, called corynomycolic acids, which are shorter and less modified than mycobacterial mycolic acids. In mycobacteria, the biosynthetic pathway starts with de novo synthesis and elongation of fatty acids by FAS I and FAS II, respectively. FAS II products undergo further elongation, desaturation and modification to produce meromycolic acids, while carboxylation of very-long-chain acyl-CoA further elongated by FAS I yields carboxyacyl-CoA (alpha-branch). Mycolic beta-ketoester formed by condensation of the activated meromycolic chain and the carboxylated acyl chain, upon reduction, leads to the mature mycolate, TMM (trehalose monomycolate). Mycolyltransferase (Ag85) then catalyzes the transfer of a mycolate from TMM to the cell wall arabinogalactan and to other TMMs to form mAGP and TDM (trehalose dimycolate), respectively.

[Reactions]
* Malonyl-CoA + Acyl-carrier protein => Malonyl-[acyl-carrier protein]. Malonyl-CoA + Acyl-carrier protein <=> CoA + Malonyl-[acyl-carrier protein] (R01626, EC 2.3.1.39). Catalysed by [acyl-carrier-protein] S-malonyltransferase: MA3_03595.
* Apo-[acyl-carrier protein] => Acyl-carrier protein. CoA + Apo-[acyl-carrier protein] <=> Adenosine 3',5'-bisphosphate + Acyl-carrier protein (R01625, EC 2.7.8.7). Catalysed by holo-[acyl-carrier protein] synthase: acpS (MA3_02805).

[Compounds on the reference map, across all species]
Acetyl-CoA; D-Glucose; Malonyl-CoA; Acyl-carrier protein; alpha,alpha-Trehalose; Malonyl-[acyl-carrier protein]; Long-chain acyl-CoA; Apo-[acyl-carrier protein]; Long-chain acyl-[acyl-carrier protein]; Very-long-chain acyl-CoA; Glucose monomycolate; Very-long-chain alpha-carboxyacyl-CoA; Long-chain 3-oxoacyl-[acyl-carrier protein]; Long-chain (3R)-3-hydroxyacyl-[acyl-carrier protein]; Long-chain trans-2-enoyl-[acyl-carrier protein]; Very-long-chain acyl-[acyl-carrier protein]; Very-long-chain 3-oxoacyl-[acyl-carrier protein]; Very-long-chain (3R)-3-hydroxyacyl-[acyl-carrier protein]; Very-long-chain trans-2-enoyl-[acyl-carrier protein]; Ultra-long-chain mono-unsaturated acyl-[acyl-carrier protein]; Ultra-long-chain mono-unsaturated 3-oxo-fatty acyl-[acyl-carrier protein]; Ultra-long-chain mono-unsaturated (3R)-3-hydroxyacyl-[acyl-carrier protein]; Ultra-long-chain mono-unsaturated trans-2-enoyl-[acyl-carrier protein]; Ultra-long-chain di-unsaturated acyl-[acyl-carrier protein]; Ultra-long-chain di-unsaturated 3-oxo-fatty acyl-[acyl-carrier protein]; Ultra-long-chain di-unsaturated (3R)-3-hydroxyacyl-[acyl-carrier protein]; Ultra-long-chain di-unsaturated trans-2-enoyl-[acyl-carrier protein]; Meromycolic acid; Meromycoloyl-[acp Pks13]; Trehalose mycolic-beta-ketoester; Trehalose monomycolate; Trehalose dimycolate; Mycolic acid; mAGP

[Related pathways]
* Fatty acid biosynthesis; Starch and sucrose metabolism
